Organism: Tyto alba. Proteins placed by automatic annotation (unreviewed entries).

Sub-pathway: 5-phospho-alpha-D-ribose 1-diphosphate from D-ribose 5-phosphate (route I)
Step 1 of 1: ribose-phosphate diphosphokinase (EC 2.7.6.1). Genes: N341_12217 (A0A093FBC0)
  D-ribose 5-phosphate + ATP = 5-phospho-alpha-D-ribose 1-diphosphate + AMP + H(+) [RHEA:15609]

Not placed at a step:
Other members. Genes: N341_08042 (A0A093GSC6)

Pathway: 5-phospho-alpha-D-ribose 1-diphosphate biosynthesis (metabolic intermediate biosynthesis) in Tyto alba.
